Pyrroloquinoline quinone biosynthesis in Actinocrispum wychmicini

Class: Cofactor biosynthesis. Proteins placed by automatic annotation (unreviewed entries).

Member: pyrroloquinoline-quinone synthase (EC 1.3.3.11). Genes: pqqC (EV192_106834, A0A4R2JFI7)
  6-(2-amino-2-carboxyethyl)-7,8-dioxo-1,2,3,4,7,8-hexahydroquinoline-2,4-dicarboxylate + 3 O2 = pyrroloquinoline quinone + 2 H2O2 + 2 H2O + H(+) [RHEA:10692]
Member: PqqA peptide cyclase (EC 1.21.98.4). Genes: pqqE (EV192_106836, A0A4R2JL83)
  [PQQ precursor protein] + S-adenosyl-L-methionine = E-Y cross-linked-[PQQ precursor protein] + 5'-deoxyadenosine + L-methionine + H(+) [RHEA:56836]
Other members. Genes: EV192_106833 (A0A4R2JJZ9), EV192_106835 (A0A4R2JK05), pqqB (EV192_106837, A0A4V2S6T5)
